Pathway: Autophagy - other - Ailuropoda melanoleuca (giant panda)
KEGG pathway aml04136
Organism: Ailuropoda melanoleuca (giant panda) (Eukaryotes > Animals > Mammals > Carnivora)
Genes are placed on KEGG's reference pathway by orthology. The organism may not use every step.
Class: Cellular Processes > Transport and catabolism

Autophagy is a degradative pathway for the removal of cytoplasmic materials in eukaryotic cells, and is characterized by the formation of a double-membrane structure called the autophagosome, either in a housekeeping capacity or during stress and senescence. The process of autophagy could be divided into several stages: induction, vesicle nucleation, elongation and closure, and fusion and digestion. Most essential autophagic machineries are conserved throughout eukaryotes (see map04140 for animals and map04138 for fungi). This map is for other eukaryotes including plants and protists, where autophagy related genes (ATGs) play similar roles in the life cycle. However, autophagy has been relatively less studied in lower eukaryotes.

Interactions and regulation (reference wiring, genes placed by orthology):
* RPTOR binds MTOR.
* MTOR binds MLST8.
* The complex of RPTOR + MTOR + MLST8 inhibits the complex of ULK1/ULK3/ULK2 + ATG13 + ATG101/117798143 [ATG101] by phosphorylation.
* The complex of RPTOR + MTOR + MLST8 activates IGBP1.
* IGBP1 activates PPP2CA/PPP2CB.
* PPP2CA/PPP2CB inhibits the complex of ULK1/ULK3/ULK2 + ATG13 + ATG101/117798143 [ATG101] by dephosphorylation.
* ULK1/ULK3/ULK2 activates ATG13.
* ATG13 binds ATG101/117798143 [ATG101].
* PIK3C3 activates 1-Phosphatidyl-D-myo-inositol by phosphorylation.
* ATG10 activates ATG12.
* ATG5 binds ATG12.
* ATG16L1 binds the complex of ATG12 + ATG5.
* The complex of ATG16L1 + ATG12 + ATG5 indirectly activates GABARAPL1/GABARAPL2/GABARAP.
* The complex of ATG16L1 + ATG12 + ATG5 activates ATG3.
* ATG3 activates GABARAPL1/GABARAPL2/GABARAP.
* ATG4C group (ATG4C, ATG4D, ATG4A, ATG4B) activates GABARAPL1/GABARAPL2/GABARAP.
* ATG4C group inhibits the complex of GABARAPL1/GABARAPL2/GABARAP + Phosphatidylethanolamine.
* ATG7 activates ATG12 and GABARAPL1/GABARAPL2/GABARAP.

Genes:
* PIK3C3 (100465351): phosphatidylinositol 3-kinase, catalytic subunit type 3 [K00914; EC 2.7.1.137]
* PPP2CA (100464293): serine/threonine-protein phosphatase 2A catalytic subunit alpha isoform-like [K04382; EC 3.1.3.16]
* PPP2CB (100473021): serine/threonine-protein phosphatase 2A catalytic subunit beta isoform-like [K04382; EC 3.1.3.16]
* MTOR (100471122): mechanistic target of rapamycin (serine/threonine kinase) [K07203; EC 2.7.11.1]
* RPTOR (100478081): regulatory-associated protein of mTOR-like [K07204]
* MLST8 (100466513): target of rapamycin complex subunit LST8-like [K08266]
* ULK1 (100470276): unc-51-like kinase 1 (C. elegans) [K08269; EC 2.7.11.1]
* ULK3 (100476734): unc-51-like kinase 3 (C. elegans) [K08269; EC 2.7.11.1]
* ULK2 (100484867): serine/threonine-protein kinase ULK2-like [K08269; EC 2.7.11.1]
* ATG13 (100472114): autophagy-related protein 13 isoform X4 [K08331]
* PIK3R4 (100484642): phosphoinositide-3-kinase, regulatory subunit 4 [K08333; EC 2.7.11.1]
* BECN1 (100473538): beclin-1-like [K08334]
* 100478067: beclin-1-like [K08334]
* BECN2 (105237277): beclin-2 [K08334]
* ATG12 (100469708): autophagy-related protein 12-like [K08336]
* ATG7 (100466534): autophagy related 7 [K08337]
* ATG5 (100474735): autophagy protein 5-like [K08339]
* GABARAPL1 (100471461): gamma-aminobutyric acid receptor-associated protein-like 1-like [K08341]
* GABARAPL2 (100480205): gamma-aminobutyric acid receptor-associated protein-like 2-like [K08341]
* GABARAP (100480510): gamma-aminobutyric acid receptor-associated protein-like [K08341]
* ATG4C (100473872): autophagy related 4C, cysteine peptidase [K08342; EC 3.4.22.-]
* ATG4D (100475234): autophagy related 4D, cysteine peptidase [K08342; EC 3.4.22.-]
* ATG4A (100479939): autophagy related 4A, cysteine peptidase [K08342; EC 3.4.22.-]
* ATG4B (100480357): cysteine protease ATG4B-like [K08342; EC 3.4.22.-]
* ATG3 (100471093): autophagy-related protein 3-like [K08343]
* IGBP1 (100475797): immunoglobulin-binding protein 1 isoform X2 [K17606]
* ATG10 (100474114): ubiquitin-like-conjugating enzyme ATG10 isoform X2 [K17888]
* ATG16L1 (100463901): autophagy-related protein 16-1 isoform X1 [K17890]
* ATG2A (100472170): autophagy-related protein 2 homolog A isoform X1 [K17906]
* ATG2B (100483146): autophagy-related protein 2 homolog B isoform X1 [K17906]
* ATG9A (100465634): autophagy-related protein 9A isoform X2 [K17907]
* ATG9B (100467471): autophagy-related protein 9B [K17907]
* WIPI1 (100475501): WD repeat domain phosphoinositide-interacting protein 1 isoform X1 [K17908]
* WIPI2 (100483830): WD repeat domain phosphoinositide-interacting protein 2 isoform X5 [K17908]
* ATG101 (100477068): autophagy-related protein 101 [K19730]
* 117798143: autophagy-related protein 101 [K19730]
